One subsystem of EMBL GEMs Clostridium frigidicarnis DSM 12271, a genome-scale metabolic model of Clostridium frigidicarnis DSM 12271: 45 reactions and 18 genes.
The model file names no subsystems; reactions are grouped by the subsystem or pathway that their identifiers have in BiGG, VMH, KEGG or MetaCyc, so a group may be only a fragment of its pathway.

reaction | equation | compartment | EC | gene rule | PMID
Acyl-CoA dehydrogenase (butanoyl-CoA) | Butanoyl-CoA + Flavin adenine dinucleotide oxidized <-> Crotonoyl-CoA + Flavin adenine dinucleotide reduced | cytosol | 1.3.99.3 | WP_090039746.1 or WP_090040583.1 | -
3-hydroxyacyl-CoA dehydratase (3-hydroxybutanoyl-CoA) | (S)-3-Hydroxybutanoyl-CoA <-> Crotonoyl-CoA + H2O | cytosol | 4.2.1.55 | WP_090043177.1 | -
Acyl-CoA dehydrogenase (hexanoyl-CoA) | Flavin adenine dinucleotide oxidized + Hexanoyl-CoA (n-C6:0CoA) <-> Flavin adenine dinucleotide reduced + Trans-Hex-2-enoyl-CoA | cytosol | 1.3.99.3 | WP_090039746.1 or WP_090040583.1 | -
3-hydroxyacyl-CoA dehydratase (3-hydroxyhexanoyl-CoA) | (S)-3-Hydroxyhexanoyl-CoA <-> H2O + Trans-Hex-2-enoyl-CoA | cytosol | 4.2.1.74 | WP_090043177.1 | -
Acyl-CoA dehydrogenase (octanoyl-CoA) | Flavin adenine dinucleotide oxidized + Octanoyl-CoA (n-C8:0CoA) <-> Flavin adenine dinucleotide reduced + Trans-Oct-2-enoyl-CoA | cytosol | 1.3.99.3 | WP_090039746.1 or WP_090040583.1 | -
3-hydroxyacyl-CoA dehydratase (3-hydroxyoctanoyl-CoA) | (S)-3-Hydroxyoctanoyl-CoA <-> H2O + Trans-Oct-2-enoyl-CoA | cytosol | 4.2.1.74 | WP_090043177.1 | -
Acyl-CoA dehydrogenase (decanoyl-CoA) | Decanoyl-CoA (n-C10:0CoA) + Flavin adenine dinucleotide oxidized <-> Trans-Dec-2-enoyl-CoA + Flavin adenine dinucleotide reduced | cytosol | 1.3.99.3 | WP_090039746.1 or WP_090040583.1 | -
3-hydroxyacyl-CoA dehydratase (3-hydroxydecanoyl-CoA) | (S)-3-Hydroxydecanoyl-CoA <-> Trans-Dec-2-enoyl-CoA + H2O | cytosol | 4.2.1.74 | WP_090043177.1 | -
Acyl-CoA dehydrogenase (dodecanoyl-CoA) | Dodecanoyl-CoA (n-C12:0CoA) + Flavin adenine dinucleotide oxidized -> Trans-Dodec-2-enoyl-CoA + Flavin adenine dinucleotide reduced | cytosol | 1.3.99.3 | WP_090039746.1 or WP_090040583.1 | -
3-hydroxyacyl-CoA dehydratase (3-hydroxydodecanoyl-CoA) | (S)-3-Hydroxydodecanoyl-CoA <-> Trans-Dodec-2-enoyl-CoA + H2O | cytosol | 4.2.1.74 | WP_090043177.1 | -
Acyl-CoA dehydrogenase (tetradecanoyl-CoA) | Flavin adenine dinucleotide oxidized + Tetradecanoyl-CoA (n-C14:0CoA) <-> Flavin adenine dinucleotide reduced + Trans-Tetradec-2-enoyl-CoA | cytosol | 1.3.99.3 | WP_090039746.1 or WP_090040583.1 | -
3-cis-2-trans-enoyl-CoA isomerase | Tetradecenoyl-CoA (n-C14:1CoA) <-> Trans-Tetradec-2-enoyl-CoA | cytosol | 5.3.3.8 | WP_090043062.1 or WP_090043177.1 | -
3-hydroxyacyl-CoA dehydratase (3-hydroxytetradecanoyl-CoA) | (S)-3-Hydroxytetradecanoyl-CoA <-> H2O + Trans-Tetradec-2-enoyl-CoA | cytosol | 4.2.1.74 | WP_090043177.1 | -
Acyl-CoA dehydrogenase (octadecanoyl-CoA) | Flavin adenine dinucleotide oxidized + Stearoyl-CoA (n-C18:0CoA) <-> Flavin adenine dinucleotide reduced + Trans-Octadec-2-enoyl-CoA | cytosol | - | WP_090039746.1 or WP_090040583.1 | -
3-cis-2-trans-enoyl-CoA isomerase | Octadecenoyl-CoA (n-C18:1CoA) <-> Trans-Octadec-2-enoyl-CoA | cytosol | 5.3.3.8 | WP_090043062.1 or WP_090043177.1 | -
3-hydroxyacyl-CoA dehydratase (3-hydroxyoctadecanoyl-CoA) | (S)-3-Hydroxyoctadecanoyl-CoA <-> H2O + Trans-Octadec-2-enoyl-CoA | cytosol | 4.2.1.134 | WP_090043177.1 | -
3-cis-2-trans-enoyl-CoA isomerase | Hexadecenoyl-CoA (n-C16:1CoA) <-> Trans-Hexadec-2-enoyl-CoA | cytosol | 5.3.3.8 | WP_090043062.1 or WP_090043177.1 | -
Acyl-CoA dehydrogenase (hexadecanoyl-CoA) | Flavin adenine dinucleotide oxidized + Palmitoyl-CoA (n-C16:0CoA) <-> Flavin adenine dinucleotide reduced + Trans-Hexadec-2-enoyl-CoA | cytosol | 1.3.99.3 | WP_090039746.1 or WP_090040583.1 | -
3-hydroxyacyl-CoA dehydratase (3-hydroxyhexadecanoyl-CoA) | (S)-3-Hydroxyhexadecanoyl-CoA <-> H2O + Trans-Hexadec-2-enoyl-CoA | cytosol | 4.2.1.74 | WP_090043177.1 | -
Acetyl-CoA C-acetyltransferase | 2 Acetyl-CoA <-> Acetoacetyl-CoA + Coenzyme A | cytosol | 2.3.1.9 | WP_090041854.1 | -
3-hydroxyacyl-CoA dehydrogenase (acetoacetyl-CoA) | Acetoacetyl-CoA + H+ + Nicotinamide adenine dinucleotide - reduced <-> (S)-3-Hydroxybutanoyl-CoA + Nicotinamide adenine dinucleotide | cytosol | 1.1.1.35 | WP_090038303.1 or WP_090043173.1 | -
3-hydroxyacyl-CoA dehydrogenase (acetoacetyl-CoA) | (S)-3-Hydroxybutanoyl-CoA + Nicotinamide adenine dinucleotide -> Acetoacetyl-CoA + H+ + Nicotinamide adenine dinucleotide - reduced | cytosol | 1.1.1.35 | WP_090043062.1 | -
Acetyl-CoA C-acyltransferase (butanoyl-CoA) (r) | Acetyl-CoA + Butanoyl-CoA <-> 3-Oxohexanoyl-CoA + Coenzyme A | cytosol | 2.3.1.9 | WP_090041854.1 | -
3-hydroxyacyl-CoA dehydrogenase (3-oxohexanoyl-CoA) | 3-Oxohexanoyl-CoA + H+ + Nicotinamide adenine dinucleotide - reduced <-> (S)-3-Hydroxyhexanoyl-CoA + Nicotinamide adenine dinucleotide | cytosol | 1.1.1.35 | WP_090038303.1 or WP_090043173.1 | -
3-hydroxyacyl-CoA dehydrogenase (3-oxohexanoyl-CoA) | (S)-3-Hydroxyhexanoyl-CoA + Nicotinamide adenine dinucleotide -> 3-Oxohexanoyl-CoA + H+ + Nicotinamide adenine dinucleotide - reduced | cytosol | 1.1.1.35 | WP_090043062.1 | -
Acetyl-CoA C-acyltransferase (octanoyl-CoA) (r) | Acetyl-CoA + Octanoyl-CoA (n-C8:0CoA) <-> 3-Oxodecanoyl-CoA + Coenzyme A | cytosol | 2.3.1.9 | - | -
3-hydroxyacyl-CoA dehydrogenase (3-oxodecanoyl-CoA) | 3-Oxodecanoyl-CoA + H+ + Nicotinamide adenine dinucleotide - reduced <-> (S)-3-Hydroxydecanoyl-CoA + Nicotinamide adenine dinucleotide | cytosol | 1.1.1.35 | WP_090038303.1 or WP_090043173.1 | -
3-hydroxyacyl-CoA dehydrogenase (3-oxodecanoyl-CoA) | (S)-3-Hydroxydecanoyl-CoA + Nicotinamide adenine dinucleotide -> 3-Oxodecanoyl-CoA + H+ + Nicotinamide adenine dinucleotide - reduced | cytosol | 1.1.1.35 | WP_090043062.1 | -
Acetyl-CoA C-acyltransferase (tetradecanoyl-CoA) (r) | Acetyl-CoA + Tetradecanoyl-CoA (n-C14:0CoA) <-> 3-Oxohexadecanoyl-CoA + Coenzyme A | cytosol | 2.3.1.9 | - | -
3-hydroxyacyl-CoA dehydrogenase (3-oxohexadecanoyl-CoA) | 3-Oxohexadecanoyl-CoA + H+ + Nicotinamide adenine dinucleotide - reduced <-> (S)-3-Hydroxyhexadecanoyl-CoA + Nicotinamide adenine dinucleotide | cytosol | 1.1.1.35 | WP_090038303.1 or WP_090043173.1 | -
3-hydroxyacyl-CoA dehydrogenase (3-oxohexadecanoyl-CoA) | (S)-3-Hydroxyhexadecanoyl-CoA + Nicotinamide adenine dinucleotide -> 3-Oxohexadecanoyl-CoA + H+ + Nicotinamide adenine dinucleotide - reduced | cytosol | 1.1.1.35 | WP_090043062.1 | -
Acetyl-CoA acyltransferase (hexadecanoyl-CoA), (r) | 3-Oxooctadecanoyl-CoA + Coenzyme A <-> Acetyl-CoA + Palmitoyl-CoA (n-C16:0CoA) | cytosol | - | - | -
Acetyl-CoA carboxylase | Acetyl-CoA + ATP + Bicarbonate -> ADP + H+ + Malonyl-CoA + Phosphate | cytosol | 6.4.1.2 | (WP_090042838.1 and WP_090042840.1) or (WP_090038388.1 and WP_090038393.1 and WP_090038395.1 and WP_090038396.1) | -
Malonyl-CoA-ACP transacylase | Acyl carrier protein + Malonyl-CoA <-> Coenzyme A + Malonyl-[acyl-carrier protein] | cytosol | 2.3.1.86 | WP_090043331.1 or (WP_090038382.1 and WP_090042142.1) | -
Beta-ketoacyl-ACP synthase | Acetyl-ACP + H+ + Malonyl-[acyl-carrier protein] -> Acyl carrier protein + Acetoacetyl-ACP + CO2 | cytosol | 2.3.1.86 | WP_090038386.1 | -
Acetyl-CoA ACP transacylase | Acyl carrier protein + Acetyl-CoA <-> Acetyl-ACP + Coenzyme A | cytosol | 2.3.1.86 | WP_090038373.1 and WP_090042142.1 | -
Beta-ketoacyl-ACP synthase (2) | Acetyl-CoA + H+ + Malonyl-[acyl-carrier protein] -> Acetoacetyl-ACP + CO2 + Coenzyme A | cytosol | 2.3.1.180 | WP_090038373.1 | -
3-hydroxyacyl-CoA dehydrogenase (3-oxooctanoyl-CoA) | 3-Oxooctanoyl-CoA + H+ + Nicotinamide adenine dinucleotide - reduced <-> (S)-3-Hydroxyoctanoyl-CoA + Nicotinamide adenine dinucleotide | cytosol | 1.1.1.35 | WP_090038303.1 or WP_090043173.1 | -
3-hydroxyacyl-CoA dehydrogenase (3-oxooctanoyl-CoA) | (S)-3-Hydroxyoctanoyl-CoA + Nicotinamide adenine dinucleotide -> 3-Oxooctanoyl-CoA + H+ + Nicotinamide adenine dinucleotide - reduced | cytosol | 1.1.1.35 | WP_090043062.1 | -
3-hydroxyacyl-CoA dehydrogenase (3-oxododecanoyl-CoA) | 3-Oxododecanoyl-CoA + H+ + Nicotinamide adenine dinucleotide - reduced <-> (S)-3-Hydroxydodecanoyl-CoA + Nicotinamide adenine dinucleotide | cytosol | 1.1.1.35 | WP_090038303.1 or WP_090043173.1 | -
3-hydroxyacyl-CoA dehydrogenase (3-oxododecanoyl-CoA) | (S)-3-Hydroxydodecanoyl-CoA + Nicotinamide adenine dinucleotide -> 3-Oxododecanoyl-CoA + H+ + Nicotinamide adenine dinucleotide - reduced | cytosol | 1.1.1.35 | WP_090043062.1 | -
3-hydroxyacyl-CoA dehydrogenase (3-oxotetradecanoyl-CoA) | 3-Oxotetradecanoyl-CoA + H+ + Nicotinamide adenine dinucleotide - reduced <-> (S)-3-Hydroxytetradecanoyl-CoA + Nicotinamide adenine dinucleotide | cytosol | 1.1.1.35 | WP_090038303.1 or WP_090043173.1 | -
3-hydroxyacyl-CoA dehydrogenase (3-oxotetradecanoyl-CoA) | (S)-3-Hydroxytetradecanoyl-CoA + Nicotinamide adenine dinucleotide -> 3-Oxotetradecanoyl-CoA + H+ + Nicotinamide adenine dinucleotide - reduced | cytosol | 1.1.1.35 | WP_090043062.1 | -
3-hydroxyacyl-CoA dehydrogenase (3-oxooctadecanoyl-CoA), peroxisomal | 3-Oxooctadecanoyl-CoA + H+ + Nicotinamide adenine dinucleotide - reduced <-> (S)-3-Hydroxyoctadecanoyl-CoA + Nicotinamide adenine dinucleotide | cytosol | 1.1.1.35 | WP_090038303.1 or WP_090043173.1 | -
3-hydroxyacyl-CoA dehydrogenase (3-oxooctadecanoyl-CoA) | (S)-3-Hydroxyoctadecanoyl-CoA + Nicotinamide adenine dinucleotide -> 3-Oxooctadecanoyl-CoA + H+ + Nicotinamide adenine dinucleotide - reduced | cytosol | 1.1.1.35 | WP_090043062.1 | -

Subsystem: Membrane Lipid Metabolism